Organism: Oryza sativa japonica
Source: OryzaCyc PMN 17 (computationally predicted pathway/genome database)

Reaction steps:
1. ternatin C5 + 1-O-(4-coumaroyl)-β-D-glucose => ternatin C3 + D-glucopyranose (EC 2.3.1)
   enzyme: enzyme, encoded by Os11g0461000, Os03g0730500, Os11g0430000, Os11g0460800, Os11g0432900

Genes (5): Os11g0461000, OsSCP20, Os11g0430000, Os11g0460800, Os11g0432900

Pathway name: ternatin C3 biosynthesis

Identifier: PWY-7280
Pathway class: Anthocyanin Biosynthesis
References: PMID 8991946, 12482461, 9834153, 20054474, 14568080

Summary:
Supporting evidence for this pathway in Oryza sativa Japonica Group: Enzyme(s) that catalyzes one or more of the key reactions in this pathway were predicted in Oryza sativa Japonica Group. Summary from MetaCyc: Ternatins are a group of 15 polyacetylated delphinidin glucosides that confer blue color to the petals of butterfly pea (Clitoria ternatea). The general structure of ternatins consists of malonylated delphinidin 3,3',5'-triglucosides having 3',5'-side chains with alternating D-glucose and p-coumaric acid units of varying lengths [PMID 8991946] [PMID 12482461]. Ternatins are categorized into three major groups, the A, B and D series that are characterized by either two D-glucose attached to the 3' and 5' position of the B-ring (A-series), a D-glucose and an acylated (p-coumaric acid) glucose chain (B-series) or two acylated glucose units (D-series) affixed to this position [PMID 9834153]. The variation of flower color depends on the chemical composition of the involved anthocyanins [PMID 20054474]. The blue flower color of butterfly-pea changes to other hues, such as mauve and white because of the lack of ternatins that contain acylated glucose units and an overall decreased content of anthocyanins [PMID 14568080]. The simplest ternatin is ternatin C5 (see ternatin C5 biosynthesis), which is the starting point for the formation of more complex ternatins, such as ternatin C3 (this pathway) and the most complex ternatin A1 and its intermediates. Ternatin C3 is an intermediate towards the formation of ternatin A1 which is formed through a series of acylation and glucosylation steps, however, the actual sequence and corresponding enzymes of this pathway remain to be characterized. The enzyme catalyzing the acylation of ternatin C5 to form ternatin C3 has been purified and cloned from petals of Clitoria ternatea and shown to belong to the class of serine carboxypeptide like acyltransferases utilizing 1-O-(4-coumaroyl)-β-D-glucose as acyl donor.
